Oxidative phosphorylation in Geodermatophilus africanus

Class: Energy metabolism. Proteins placed by automatic annotation (unreviewed entries).

Member: cytochrome-c oxidase (EC 7.1.1.9). Genes: SAMN05660209_00571 (A0A1H3CC42), SAMN05660209_03954 (A0A1H3NHE7)
  4 Fe(II)-[cytochrome c] + O2 + 8 H(+)(in) = 4 Fe(III)-[cytochrome c] + 2 H2O + 4 H(+)(out) [RHEA:11436]
